Pathway: Glycine, serine and threonine metabolism - Metallosphaera hakonensis JCM 8857 = DSM 7519
KEGG pathway mhk00260
Organism: Metallosphaera hakonensis JCM 8857 = DSM 7519 (Prokaryotes > Archaea > Thermoproteota > Metallosphaera)
The steps and any description are KEGG's general ones. This genome's genes are matched to them by orthology.
Class: Metabolism > Amino acid metabolism

Serine is derived from 3-phospho-D-glycerate, an intermediate of glycolysis, and glycine is derived from serine. Threonine is an essential amino acid, which animals cannot synthesize. In bacteria and plants, threonine is derived from aspartate.

Threonine biosynthesis, aspartate => homoserine => threonine (module M00018, complete in this genome)
1) L-Aspartate => 4-Phospho-L-aspartate. ATP + L-Aspartate <=> ADP + 4-Phospho-L-aspartate (R00480, EC 2.7.2.4). Catalysed by aspartate kinase: DFR87_10175.
2) 4-Phospho-L-aspartate => L-Aspartate 4-semialdehyde. L-Aspartate 4-semialdehyde + Orthophosphate + NADP+ <=> 4-Phospho-L-aspartate + NADPH + H+ (R02291, EC 1.2.1.11). Catalysed by aspartate-semialdehyde dehydrogenase: asd (DFR87_10170).
3) L-Aspartate 4-semialdehyde <=> L-Homoserine. L-Homoserine + NAD+ <=> L-Aspartate 4-semialdehyde + NADH + H+ (R01773, EC 1.1.1.3). Catalysed by homoserine dehydrogenase: DFR87_08480. Alternatively: L-Homoserine + NADP+ <=> L-Aspartate 4-semialdehyde + NADPH + H+ (R01775, EC 1.1.1.3). Catalysed by homoserine dehydrogenase: DFR87_08480.
4) L-Homoserine => O-Phospho-L-homoserine. ATP + L-Homoserine <=> ADP + O-Phospho-L-homoserine (R01771, EC 2.7.1.39). Catalysed by homoserine kinase: DFR87_03105.
5) O-Phospho-L-homoserine => L-Threonine. O-Phospho-L-homoserine + H2O <=> L-Threonine + Orthophosphate (R01466, EC 4.2.3.1). Catalysed by threonine synthase: DFR87_10180, DFR87_11690.

Glycine cleavage system (module M00621, complete in this genome)
1) Glycine + Lipoylprotein <=> [Protein]-S8-aminomethyldihydrolipoyllysine + CO2 (R03425, EC 1.4.4.2). Catalysed by glycine cleavage system P protein (glycine dehydrogenase) subunit 1: DFR87_10360; glycine cleavage system P protein (glycine dehydrogenase) subunit 2: DFR87_10355.
2) [Protein]-S8-aminomethyldihydrolipoyllysine + Tetrahydrofolate <=> Dihydrolipoylprotein + 5,10-Methylenetetrahydrofolate + Ammonia (R04125, EC 2.1.2.10). Catalysed by glycine cleavage system T protein (aminomethyltransferase): gcvT (DFR87_10365).
3) Dihydrolipoylprotein => Lipoylprotein. Dihydrolipoylprotein + NAD+ <=> Lipoylprotein + NADH + H+ (R03815, EC 1.8.1.4). Catalysed by dihydrolipoyl dehydrogenase: DFR87_01520, DFR87_08450, DFR87_08650, DFR87_10985.
4) From the substrate of step 2: Glycine + Tetrahydrofolate => Ammonia + 5,10-Methylenetetrahydrofolate. Glycine + Tetrahydrofolate + NAD+ <=> 5,10-Methylenetetrahydrofolate + Ammonia + CO2 + NADH + H+ (R01221, EC 1.4.1.27). Catalysed by glycine cleavage system P protein (glycine dehydrogenase) subunit 1: DFR87_10360; glycine cleavage system P protein (glycine dehydrogenase) subunit 2: DFR87_10355; dihydrolipoyl dehydrogenase: DFR87_01520, DFR87_08450, DFR87_08650, DFR87_10985; glycine cleavage system T protein (aminomethyltransferase): gcvT; glycine cleavage system H protein: gcvH (DFR87_10370), DFR87_10895, gcvH (DFR87_11315).

Further reactions
Glycine <=> L-Serine. 5,10-Methylenetetrahydrofolate + Glycine + H2O <=> Tetrahydrofolate + L-Serine (R00945, EC 2.1.2.1). Catalysed by glycine hydroxymethyltransferase: DFR87_10470.
L-Serine => Pyruvate. L-Serine <=> Pyruvate + Ammonia (R00220, EC 4.3.1.19). Catalysed by threonine dehydratase: DFR87_07025.
3-Phospho-D-glycerate <=> 3-Phosphonooxypyruvate. 3-Phospho-D-glycerate + NAD+ <=> 3-Phosphonooxypyruvate + NADH + H+ (R01513, EC 1.1.1.95). Catalysed by D-3-phosphoglycerate dehydrogenase / 2-oxoglutarate reductase: DFR87_10300.
L-Threonine => 2-Oxobutanoate. L-Threonine <=> 2-Oxobutanoate + Ammonia (R00996, EC 4.3.1.19). Catalysed by threonine dehydratase: DFR87_07025.
L-Serine => L-Tryptophan. L-Serine + Indoleglycerol phosphate <=> L-Tryptophan + D-Glyceraldehyde 3-phosphate + H2O (R02722, EC 4.2.1.20). Catalysed by tryptophan synthase alpha chain: DFR87_10225; tryptophan synthase beta chain: DFR87_10220.
D-Glycerate => 2-Phospho-D-glycerate. D-Glycerate + ATP <=> 2-Phospho-D-glycerate + ADP (R08572, EC 2.7.1.165). Catalysed by glycerate 2-kinase: DFR87_08430.
2-Phospho-D-glycerate <=> 3-Phospho-D-glycerate (R01518, EC 5.4.2.11, 5.4.2.12). Catalysed by 2,3-bisphosphoglycerate-dependent phosphoglycerate mutase: DFR87_03560; 2,3-bisphosphoglycerate-independent phosphoglycerate mutase: DFR87_07345.

Modules complete in this genome
Threonine biosynthesis, aspartate => homoserine => threonine (M00018)
Glycine cleavage system (M00621)
